Ammonia assimilation cycle

Organism: Cucumis melo
Source: Plant Reactome R-CML-1119443; GO: ammonia assimilation cycle (GO:0019676)

Inferred computationally, by protein orthology, from the curated rice pathway; names of forms and residue numbers follow that pathway's proteins.

Part of: Inorganic nutrients metabolism

Steps, following the curated links (steps without a link are placed after those that make their inputs):

Step 1. Formation of L-Gln from L-Glu in plastid
Equation: ATP + L-Glu + NH3 -> ADP + L-Gln + Pi
Location: plastid stroma
Catalyst: LOC103483759, glutamine synthetase activity (EC 6.3.1.2)
Where:
  L-Glu = L-glutamate(1-)
  L-Gln = L-glutamine zwitterion
Leads to: step 2, step 3

Step 2. Conversion of L-Gln to L-Glu catalyzed by NADH-GOGAT
Equation: NADH + H+ + 2OG + L-Gln -> NAD+ + L-Glu
Location: plastid stroma
Catalyst: MELO3C008481.2 [chloroplast stroma], glutamate synthase (NADH) activity (EC 1.4.1.14)
Where:
  2OG = 2-oxoglutarate(2-)

Step 3. Conversion of L-Gln to L-Glu catalyzed by Fd-GOGAT
Equation: 2OG + a reduced ferredoxin + L-Gln -> an oxidized ferredoxin + L-Glu
Location: plastid stroma
Catalyst: MELO3C009759.2 [chloroplast stroma], glutamate synthase (ferredoxin) activity (EC 1.4.7.1)

Step 4. Formation of L-Gln from L-Glu in cytosol
Equation: NH3 + ATP + L-Glu -> ADP + L-Gln + Pi
Location: cytosol
Catalyst: glutamate-ammonia ligase, glutamine synthetase activity (EC 6.3.1.2)
Where:
  glutamate-ammonia ligase = any of MELO3C020230.2, LOC103499973
Leads on, in another pathway, to: L-glutamine+2-oxaloglutarate+ 2 reduced ferredoxins->2 L-glutamate+2 oxidized ferredoxins (in Glutamate biosynthesis V); glutamate synthesis (NADH dependent) plastidic (in Glutamate biosynthesis IV)

Participating genes (5): LOC103483759, LOC103499973, MELO3C008481.2, MELO3C009759.2, MELO3C020230.2